Guanine degradation in Leishmania martiniquensis

Class: Purine metabolism. Proteins placed by automatic annotation (unreviewed entries).

Sub-pathway: xanthine from guanine
Step 1 of 1: guanine deaminase (EC 3.5.4.3). Genes: LSCM1_04377 (A0A836GTN2)
  guanine + H2O + H(+) = xanthine + NH4(+) [RHEA:14665]
